5-phospho-alpha-D-ribose 1-diphosphate biosynthesis in Alcanivorax nanhaiticus

Class: Metabolic intermediate biosynthesis. Proteins placed by automatic annotation (unreviewed entries).

Sub-pathway: 5-phospho-alpha-D-ribose 1-diphosphate from D-ribose 5-phosphate (route I)
Step 1 of 1: ribose-phosphate diphosphokinase (EC 2.7.6.1). Genes: prs (Y5S_01441, A0A095TT24)
  D-ribose 5-phosphate + ATP = 5-phospho-alpha-D-ribose 1-diphosphate + AMP + H(+) [RHEA:15609]
